Organism: Petunia axillaris
Source: MapMan bin assignment (PLAZA 5.0)

TRNA deaminase (1):
Peaxi162Scf00191g01322

TAD2-TAD3 tRNA deaminase complex (2):
Peaxi162Scf00078g01133, Peaxi162Scf01038g00134

MapMan bin: RNA processing > RNA modification > adenosine deamination
Identifier: 16.5.1
Parent bin: RNA processing > RNA modification
Child terms with annotated genes: RNA processing > RNA modification > adenosine deamination > tRNA adenosine deaminase (TAD1) (1); RNA processing > RNA modification > adenosine deamination > TAD2-TAD3 tRNA adenosine deaminase complex (2)
